CDC6 association with the ORC:origin complex

Organism: Xenopus tropicalis
Source: Reactome R-XTR-68689

Inferred computationally, by protein orthology, from the curated human pathway; names of forms and residue numbers follow that pathway's proteins.

Parent pathway: Assembly of the pre-replicative complex

References, PMID: 11046155, 10712901, 11532947, 10995389, 9889196, 9520412, 10801458, 7641697, 9566895, 10339564, 9312054

Steps in order:

(1) MCM8 binds CDC6
Reaction: CDC6 + MCM8 -> CDC6:MCM8
Takes place in: nucleoplasm
Where:
  CDC6:MCM8 = complex of CDC6, MCM8
References, PMID: 15684404, 34131285
Next: step 2

(2) CDC6 association with ORC(1-6) at replication origins
Reaction: CDC6 + ORC(1-6):origin of replication -> ORC(1-6):CDC6:origin of replication
Takes place in: nucleoplasm
Activators (+): CDC6:MCM8
Where:
  ORC(1-6):origin of replication = complex of phospho-orc6, ORC(1-5):origin of replication
  phospho-orc6: with O-phospho-L-threonine at 195
  ORC(1-5):origin of replication = complex of Ghost homologue of origin of replication, ORC(1-5)
  ORC(1-5) = complex of ORC1, ORC(2-5)
  ORC(2-5) = complex of ORC2:ORC3:ORC5, ORC4
  ORC2:ORC3:ORC5 = complex of ORC5, ORC2:ORC3
  ORC2:ORC3 = complex of ORC2, ORC3
  ORC(1-6):CDC6:origin of replication = complex of CDC6, ORC(1-6):origin of replication
References, PMID: 15684404, 34131285, 25762138, 28112645, 23851460, 29899147, 15707891, 32848132, 22405012

Participating genes (8): cdc6, mcm8, orc1, orc2, orc3, orc4, orc5, orc6